Termination of translesion DNA synthesis

Organism: Rattus norvegicus
Source: Reactome R-RNO-5656169

Inferred computationally, by protein orthology, from the curated human pathway; names of forms and residue numbers follow that pathway's proteins.

References, PMID: 23000965, 24768535

Parent pathway: Translesion synthesis by Y family DNA polymerases bypasses lesions on DNA template

Steps, following the curated links (steps without a link are placed after those that make their inputs):

1. TRIM25 binds monoUb:164-PCNA
DNA polymerase Y:MonoUb:K164-PCNA:RPA:RFC:TLS-DNA Template + UBE2L6:TRIM25 -> UBE2L6:TRIM25:DNA polymerase Y:MonoUb:K164-PCNA:RPA:RFC:TLS-DNA Template
Compartment: nucleoplasm
Where:
  DNA polymerase Y:MonoUb:K164-PCNA:RPA:RFC:TLS-DNA Template = complex of DNA polymerase Y, Ghost homologue of TLS-DNA Template, MonoUb:K164-PCNA:RPA:RFC
  DNA polymerase Y = any of REV1, POLH, POLK, POLI
  MonoUb:K164-PCNA:RPA:RFC = complex of RFC Heteropentamer, MonoUb:K164-PCNA homotrimer, RPA heterotrimer
  RFC Heteropentamer = complex of RFC5, RFC1, RFC3, RFC4, RFC2
  MonoUb:K164-PCNA homotrimer = complex of 2 PCNA, MonoUb:K164-PCNA
  MonoUb:K164-PCNA = complex of MonoUb-K164-PCNA, Ubiquitin
  MonoUb-K164-PCNA: with ubiquitinylated lysine at 164
  Ubiquitin = any of Uba52(1-76), Ubc(1-76), UBB(1-76), Rps27a(1-76)
  RPA heterotrimer = complex of RPA1, RPA3, RPA2
  UBE2L6:TRIM25 = complex of UBE2L6, TRIM25
  UBE2L6:TRIM25:DNA polymerase Y:MonoUb:K164-PCNA:RPA:RFC:TLS-DNA Template = complex of DNA polymerase Y:MonoUb:K164-PCNA:RPA:RFC:TLS-DNA Template, UBE2L6:TRIM25
References, PMID: 24768535
Follows, from another pathway: POLZ extends translesion synthesis (in Translesion synthesis by REV1); Elongation by POLH (in Translesion Synthesis by POLH); POLK and POLZ cooperate in elongation of mispaired primer termini (in Translesion synthesis by POLK); POLZ elongates POLI-incorporated dNMP (in Translesion synthesis by POLI)
Leads to: step 2

2. UBE2L6:TRIM25 ISGylates monoUb:K164-PCNA
2 ISG15:UBA7 + UBE2L6:TRIM25:DNA polymerase Y:MonoUb:K164-PCNA:RPA:RFC:TLS-DNA Template -> DNA polymerase Y:MonoUb:K164,ISG:K164,ISG:K168-PCNA:RPA:RFC:TLS-DNA Template + UBE2L6:TRIM25 + 2 UBA7
Compartment: nucleoplasm
Enzyme or catalyst: UBE2L6:TRIM25:DNA polymerase Y:MonoUb:K164-PCNA:RPA:RFC:TLS-DNA Template, ISG15 transferase activity (active unit: UBE2L6:TRIM25)
Where:
  ISG15:UBA7 = complex of ISG15, UBA7
  DNA polymerase Y:MonoUb:K164,ISG:K164,ISG:K168-PCNA:RPA:RFC:TLS-DNA Template = complex of DNA polymerase Y, RFC Heteropentamer, Ghost homologue of TLS-DNA Template, MonoUb:K164,ISG:K164,ISG:K168-PCNA homotrimer, RPA heterotrimer
  MonoUb:K164,ISG:K164,ISG:K168-PCNA homotrimer = complex of PCNA, MonoUb:K164-PCNA, ISG:K164,ISG:K168-PCNA
  ISG:K164,ISG:K168-PCNA = complex of 2 K164-PCNA-G157-ISG15, ISG-K164,ISG-K168-PCNA
  K164-PCNA-G157-ISG15: with N6-glycyl-L-lysine at 157
  ISG-K164,ISG-K168-PCNA: with N6-glycyl-L-lysine at 164, N6-glycyl-L-lysine at 168
References, PMID: 24768535
Leads to: step 3

3. USP10 binds monoUb:K164,ISG:K164,ISG:K168-PCNA
DNA polymerase Y:MonoUb:K164,ISG:K164,ISG:K168-PCNA:RPA:RFC:TLS-DNA Template + USP10 -> USP10:DNA polymerase Y:MonoUb:K164,ISG:K164,ISG:K168-PCNA:RPA:RFC:TLS-DNA Template
Compartment: nucleoplasm
Where:
  USP10:DNA polymerase Y:MonoUb:K164,ISG:K164,ISG:K168-PCNA:RPA:RFC:TLS-DNA Template = complex of DNA polymerase Y:MonoUb:K164,ISG:K164,ISG:K168-PCNA:RPA:RFC:TLS-DNA Template, USP10
References, PMID: 24768535
Leads to: step 4

4. USP10 deubiquitinates monoUb:K164,ISG:K164,ISG:K168-PCNA
H2O + USP10:DNA polymerase Y:MonoUb:K164,ISG:K164,ISG:K168-PCNA:RPA:RFC:TLS-DNA Template -> DNA polymerase Y + ISG:K164,ISG:K168-PCNA:RPA:RFC:TLS-DNA Template + USP10 + Ubiquitin
Compartment: nucleoplasm
Enzyme or catalyst: USP10:DNA polymerase Y:MonoUb:K164,ISG:K164,ISG:K168-PCNA:RPA:RFC:TLS-DNA Template, cysteine-type deubiquitinase activity (active unit: USP10) (EC 3.4.19.12)
Where:
  ISG:K164,ISG:K168-PCNA:RPA:RFC:TLS-DNA Template = complex of RFC Heteropentamer, Ghost homologue of TLS-DNA Template, RPA heterotrimer, ISG:K164,ISG:K168-PCNA homotrimer
  ISG:K164,ISG:K168-PCNA homotrimer = complex of 2 PCNA, ISG:K164,ISG:K168-PCNA
References, PMID: 24768535
Leads to: step 5

5. USP43 binds ISG:K164,ISG:K168-PCNA
USP43 + ISG:K164,ISG:K168-PCNA:RPA:RFC:TLS-DNA Template -> USP43:ISG:K164,ISG:K168-PCNA:RPA:RFC:TLS-DNA Template
Compartment: nucleoplasm
Where:
  USP43:ISG:K164,ISG:K168-PCNA:RPA:RFC:TLS-DNA Template = complex of USP43, ISG:K164,ISG:K168-PCNA:RPA:RFC:TLS-DNA Template
References, PMID: 24768535
Leads to: step 6

6. USP43 deISGylates ISG:K164,ISG:K168-PCNA
USP43:ISG:K164,ISG:K168-PCNA:RPA:RFC:TLS-DNA Template + 2 H2O -> PCNA:RPA:RFC:TLS-DNA Template + USP43 + 2 ISG15
Compartment: nucleoplasm
Enzyme or catalyst: USP43:ISG:K164,ISG:K168-PCNA:RPA:RFC:TLS-DNA Template, ISG15-specific peptidase activity (active unit: USP43)
Where:
  PCNA:RPA:RFC:TLS-DNA Template = complex of RFC Heteropentamer, Ghost homologue of TLS-DNA Template, PCNA homotrimer, RPA heterotrimer
  PCNA homotrimer = complex of 3 PCNA
References, PMID: 24768535
Leads to: step 7

7. POLD,POLE binds deISGylated PCNA after TLS
PCNA:RPA:RFC:TLS-DNA Template + POLD,POLE -> PCNA:POLD,POLE:RPA:RFC:TLS-DNA Template
Compartment: nucleoplasm
Activated by: MonoUb:K15,K24-KIAA0101
Where:
  POLD,POLE = any of DNA Polymerase delta tetramer, DNA polymerase epsilon
  DNA Polymerase delta tetramer = complex of POLD3, POLD4, POLD1, POLD2
  DNA polymerase epsilon = complex of POLE, POLE3, POLE4, POLE2
  PCNA:POLD,POLE:RPA:RFC:TLS-DNA Template = complex of PCNA:RPA:RFC:TLS-DNA Template, POLD,POLE
  MonoUb:K15,K24-KIAA0101 = complex of Pclaf {ubiquitinylated lysine at 15, ubiquitinylated lysine at 24}, 2 Ubiquitin
References, PMID: 23000965, 24768535

8. KIAA0101 double monoubiquitination
2 Ubiquitin + Pclaf -> MonoUb:K15,K24-KIAA0101
Compartment: nucleoplasm
References, PMID: 23000965, 23593430, 21628590

Participating genes (32): Isg15, Pclaf, Pcna, Pold1, Pold2, Pold3, Pold4, Pole, Pole2, Pole3, Pole4, Polh, Poli, Polk, Rev1, Rfc1, Rfc2, Rfc3, Rfc4, Rfc5, Rpa1, Rpa2, Rpa3, Rps27a, Trim25, Uba52, Uba7, Ubb, Ubc, Ube2l6, Usp10, Usp43